Organism: Phyllostachys edulis
Source: MapMan bin assignment (PLAZA 5.0)

Genes assigned to this bin (1):
- PH02Gene29183

MapMan bin: Coenzyme metabolism > chlorophyll metabolism > chlorophyll biosynthesis > magnesium-chelatase complex > component CHLD
Identifier: 7.13.1.1.1
Parent bin: Coenzyme metabolism > chlorophyll metabolism > chlorophyll biosynthesis > magnesium-chelatase complex
